# Arginine biosynthesis - Serratia fonticola GS2
KEGG pathway sfg00220
Organism: Serratia fonticola GS2 (Prokaryotes > Bacteria > Enterobacteria > Serratia)
Projected from a reference pathway through KEGG orthologs, so not all of it need apply to this organism.
Class: Metabolism > Amino acid metabolism

Ornithine biosynthesis, glutamate => ornithine (module M00028, complete in this genome):
1) L-Glutamate => N-Acetyl-L-glutamate. Acetyl-CoA + L-Glutamate <=> CoA + N-Acetyl-L-glutamate (R00259, EC 2.3.1.1). Catalysed by amino-acid N-acetyltransferase: AV650_24665.
2) N-Acetyl-L-glutamate => N-Acetyl-L-glutamate 5-phosphate. ATP + N-Acetyl-L-glutamate <=> ADP + N-Acetyl-L-glutamate 5-phosphate (R02649, EC 2.7.2.8). Catalysed by acetylglutamate kinase: AV650_04010.
3) N-Acetyl-L-glutamate 5-phosphate => N-Acetyl-L-glutamate 5-semialdehyde. N-Acetyl-L-glutamate 5-semialdehyde + Orthophosphate + NADP+ <=> N-Acetyl-L-glutamate 5-phosphate + NADPH + H+ (R03443, EC 1.2.1.38). Catalysed by N-acetyl-gamma-glutamyl-phosphate reductase: AV650_04005.
4) N-Acetyl-L-glutamate 5-semialdehyde => N-Acetylornithine. N-Acetylornithine + 2-Oxoglutarate <=> N-Acetyl-L-glutamate 5-semialdehyde + L-Glutamate (R02283, EC 2.6.1.11). Catalysed by acetylornithine/N-succinyldiaminopimelate aminotransferase: argD (AV650_04880).
5) N-Acetylornithine => L-Ornithine. N-Acetylornithine + H2O <=> Acetate + L-Ornithine (R00669, EC 3.5.1.16). Catalysed by acetylornithine deacetylase: AV650_04000.

Arginine biosynthesis, ornithine => arginine (module M00844, complete in this genome):
1) Carbamoyl phosphate + L-Ornithine => L-Citrulline. Carbamoyl phosphate + L-Ornithine <=> Orthophosphate + L-Citrulline (R01398, EC 2.1.3.3). Catalysed by ornithine carbamoyltransferase: AV650_06255.
2) L-Citrulline + L-Aspartate => N-(L-Arginino)succinate. ATP + L-Citrulline + L-Aspartate <=> AMP + Diphosphate + N-(L-Arginino)succinate (R01954, EC 6.3.4.5). Catalysed by argininosuccinate synthase: AV650_04015.
3) N-(L-Arginino)succinate => L-Arginine + Fumarate. N-(L-Arginino)succinate <=> Fumarate + L-Arginine (R01086, EC 4.3.2.1). Catalysed by argininosuccinate lyase: AV650_04020.

Ornithine-ammonia cycle (module M00978, partly present):
1) Ammonia => L-Glutamine. ATP + L-Glutamate + Ammonia <=> ADP + Orthophosphate + L-Glutamine (R00253, EC 6.3.1.2). Catalysed by glutamine synthetase: glnA (AV650_03230).
2) L-Glutamine => Carbamoyl phosphate. 2 ATP + L-Glutamine + HCO3- + H2O <=> 2 ADP + Orthophosphate + L-Glutamate + Carbamoyl phosphate (R00575, EC 6.3.5.5). Catalysed by carbamoyl-phosphate synthase large subunit: carB (AV650_07375); carbamoyl-phosphate synthase small subunit: AV650_07370.
3) Carbamoyl phosphate => L-Citrulline. Reaction R01398 (AV650_06255), as in step 1 of module M00844.
4) L-Citrulline => N-(L-Arginino)succinate. Reaction R01954 (AV650_04015), as in step 2 of module M00844.
5) N-(L-Arginino)succinate => L-Arginine. Reaction R01086 (AV650_04020), as in step 3 of module M00844.
6) L-Arginine => CO2 + Ammonia. Reaction R13308. No gene is listed for this step.

Further reactions:
  N-Acetyl-L-citrulline => L-Citrulline. N-Acetyl-L-citrulline + H2O <=> Acetate + L-Citrulline (R09107, EC 3.5.1.16). Catalysed by acetylornithine deacetylase: AV650_04000.
  Ammonia <=> Carbamoyl phosphate. ATP + Ammonia + HCO3- <=> ADP + Carbamoyl phosphate + H2O (R00150, EC 2.7.2.2). Catalysed by carbamate kinase: AV650_10230, AV650_10585, AV650_13935.
  L-Glutamate <=> Ammonia. L-Glutamate + NADP+ + H2O <=> 2-Oxoglutarate + Ammonia + NADPH + H+ (R00248, EC 1.4.1.4). Catalysed by glutamate dehydrogenase (NADP+): AV650_04395.
  L-Arginine <=> L-Citrulline. L-Arginine + H2O <=> L-Citrulline + Ammonia (R00552, EC 3.5.3.6). Catalysed by arginine deiminase: AV650_16935, AV650_28395.
  L-Glutamine => Ammonia. L-Glutamine + H2O <=> L-Glutamate + Ammonia (R00256, EC 3.5.1.2, 6.3.5.5). Catalysed by glutaminase: AV650_23305, AV650_25845; carbamoyl-phosphate synthase large subunit: carB; carbamoyl-phosphate synthase small subunit: AV650_07370.
  2-Oxoglutarate => L-Glutamate. L-Alanine + 2-Oxoglutarate <=> Pyruvate + L-Glutamate (R00258, EC 2.6.1.2). Catalysed by alanine-synthesizing transaminase: AV650_21330.
  2-Oxoglutarate => L-Glutamate. L-Aspartate + 2-Oxoglutarate <=> Oxaloacetate + L-Glutamate (R00355, EC 2.6.1.1). Catalysed by aspartate aminotransferase: AV650_13380.

Compounds on the reference map, across all species:
CO2; Ammonia; L-Glutamate; 2-Oxoglutarate; L-Aspartate; L-Arginine; L-Glutamine; L-Ornithine; Urea; Fumarate; Carbamoyl phosphate; HCO3-; L-Citrulline; N-Acetylornithine; N-Acetyl-L-glutamate; Urea-1-carboxylate; N-Acetyl-L-glutamate 5-semialdehyde; N-(L-Arginino)succinate; N-Acetyl-L-glutamate 5-phosphate; N-Acetyl-L-citrulline; LysW-L-glutamate; LysW-L-glutamyl 5-phosphate; LysW-L-glutamate 5-semialdehyde; LysW-L-ornithine

Modules complete in this genome:
  Ornithine biosynthesis, glutamate => ornithine (M00028)
  Arginine biosynthesis, ornithine => arginine (M00844)

Related pathways:
  Citrate cycle (TCA cycle); Pyrimidine metabolism; Alanine, aspartate and glutamate metabolism; Arginine and proline metabolism; D-Amino acid metabolism; Nitrogen metabolism
